Tnp1
Organism: Mus musculus (translated from human by orthology)
Identifier: P10856
Protein name: Spermatid nuclear transition protein 1

Regulation collected from pathway and interaction resources:
Rbpj (Recombining binding protein suppressor of hairless) induces transcription of Tnp1 [ExTRI, NTNU.Curated; PMID 7957063, 9442401]